DTTP biosynthesis in Pseudomonas palleroniana

Class: Pyrimidine metabolism. Proteins placed by automatic annotation (unreviewed entries).

Member: thymidylate synthase (EC 2.1.1.45). Genes: thyA (C9383_22015, A0A1H5LA74)
  dUMP + (6R)-5,10-methylene-5,6,7,8-tetrahydrofolate = 7,8-dihydrofolate + dTMP [RHEA:12104]
